Arginine and proline metabolism in Bdellovibrio bacteriovorus str Tiberius
Subsystem of AGORA2 Bdellovibrio bacteriovorus str Tiberius, a genome-scale metabolic model of Bdellovibrio bacteriovorus str Tiberius, version 2.01. It holds 18 reactions and 12 genes.

1. 5-deoxyadenosine nuclosidase
   5-Deoxyadenosine + H2O → 5-deoxyribose + Adenine  (cytosol)

2. acetylornithine transaminase, EC 2.6.1.11
   N(2)-acetyl-L-ornithine + 2-Oxoglutarate ⇌ 2-acetamido-5-oxopentanoate + L-glutamate  (cytosol)
   Genes: BDT_RS00595

3. Adenosylmethionine Decarboxylase, EC 4.1.1.50
   S-Adenosyl-L-methionine + H+ → S-Adenosylmethioninamine + CO2  (cytosol)
   Genes: BDT_RS17615

4. amidase, EC 3.5.1.4
   4-Guanidinobutanamide + H2O → 4-Guanidinobutanoate + Ammonium  (cytosol)
   Genes: BDT_RS04440

5. amidase, EC 3.5.1.4
   H2O + 2-Phenylacetamide → Ammonium + phenylacetate  (cytosol)
   Genes: BDT_RS04440

6. amidase, EC 3.5.1.4
   Acetamide + H2O → Acetate + Ammonium  (cytosol)
   Genes: BDT_RS04440

7. amidase, EC 3.5.1.4
   Acrylamide + H2O → acrylate + Ammonium  (cytosol)
   Genes: BDT_RS04440

8. arginine decarboxylase, EC 4.1.1.19
   L-arginine + H+ → agmatinium(2+) + CO2  (cytosol)
   Genes: BDT_RS01785

9. agmatinase, EC 3.5.3.11
   agmatinium(2+) + H2O → Putrescine + Urea  (cytosol)
   Genes: BDT_RS01755

10. Arginine succinyltransferase, EC 2.3.1.109
   L-arginine + Succinyl-CoA → CoA + H+ + N2-Succinyl-L-arginine  (cytosol)
   Genes: BDT_RS00605

11. L-Erythro-4-Hydroxyglutamate:2-Oxoglutarate Aminotransferase, EC 2.6.1.1
   2-Oxoglutarate + erythro-4-hydroxy-L-glutamate(1-) → 4-hydroxy-2-oxoglutarate(2-) + L-glutamate  (cytosol)
   Genes: BDT_RS02975

12. methylthioadenosine nucleosidase, EC 3.2.2.16
   5-Methylthioadenosine + H2O → 5-Methylthio-D-ribose + Adenine  (cytosol)
   Genes: (BDT_RS03995 or BDT_RS12880) and (BDT_RS12880 or BDT_RS03995)

13. L-ProlineNADP+ 5-oxidoreductase, EC 1.5.1.2
   NADP+ + L-proline ⇌ 1-Pyrroline-5-carboxylate + 2 H+ + NADPH  (cytosol)
   Genes: BDT_RS02285

14. L-ProlineNAD+ 5-Oxidoreductase, EC 1.5.1.2, 1.5.99.8
   NAD+ + L-proline → 1-Pyrroline-5-carboxylate + 2 H+ + NADH  (cytosol)
   Genes: BDT_RS02285

15. Proline Dehydrogenase, EC 1.5.-.-, 1.5.99.8
   FAD + L-proline → 1-Pyrroline-5-carboxylate + FADH2 + H+  (cytosol)
   Genes: BDT_RS06270

16. Proline dehydrogenase (trans-4-Hydroxy-L-proline), EC 1.5.99.8
   trans-4-hydroxy-L-proline + FAD ⇌ L-1-Pyrroline-3-hydroxy-5-carboxylate + FADH2 + H+  (cytosol)
   Genes: BDT_RS06270

17. Succinylornithine transaminase, EC 2.6.1.81
   2-Oxoglutarate + N2-Succinyl-L-ornithine → L-glutamate + N2-Succinyl-L-glutamate 5-semialdehyde  (cytosol)
   Genes: BDT_RS00595

18. Succinylglutamic semialdehyde dehydrogenase, EC 1.2.1.71
   H2O + NAD+ + N2-Succinyl-L-glutamate 5-semialdehyde → 2 H+ + NADH + N2-Succinyl-L-glutamate  (cytosol)
   Genes: BDT_RS00610